FAD biosynthesis in Citrus sinensis

Class: Cofactor biosynthesis. Proteins placed by automatic annotation (unreviewed entries).

Other members. Genes: CISIN_1g016934mg (A0A067FR82)
